One subsystem of EMBL GEMs Roseivivax lentus DSM 29430, a genome-scale metabolic model of Roseivivax lentus DSM 29430: 3 reactions and 4 genes.
The model file names no subsystems; reactions are grouped by the subsystem or pathway that their identifiers have in BiGG, VMH, KEGG or MetaCyc, so a group may be only a fragment of its pathway.

1. Acyl-CoA dehydrogenase (butanoyl-CoA), EC 1.3.99.2
   Crotonoyl-CoA + H+ + NADH => Butanoyl-CoA + NAD+  (cytosol)
   Genes: WP_076448050.1

2. Acyl-CoA dehydrogenase (hexanoyl-CoA), EC 1.3.1.44
   H+ + Trans-Hex-2-enoyl-CoA + NADH => Hexanoyl-CoA (n-C6:0CoA) + NAD+  (cytosol)
   Genes: WP_076448050.1

3. Fatty acid  CoA ligase  tetradecanoate
   ATP + CoA + Tetradecanoate (n-C14:0) => AMP + Diphosphate + Tetradecanoyl-CoA (n-C14:0CoA)  (cytosol)
   Genes: WP_076445198.1 or WP_076450287.1 or WP_076451264.1

Genes: WP_076448050.1, WP_076445198.1, WP_076450287.1, WP_076451264.1

Subsystem: Fatty Acid Degradation